Organism: Marchantia polymorpha
Source: MapMan bin assignment (PLAZA 5.0)

Genes assigned to this bin (1):
- Mapoly0001s0438

MapMan bin: Nucleotide metabolism > deoxynucleotides > salvage pathway > thymidylate kinase
Identifier: 6.3.2.3
Parent bin: Nucleotide metabolism > deoxynucleotides > salvage pathway
